4-aminobutanoate degradation in Asbolus verrucosus

Class: Amino-acid degradation. Proteins placed by automatic annotation (unreviewed entries).

Member: succinate-semialdehyde dehydrogenase (NAD(+)) (EC 1.2.1.24); succinate-semialdehyde dehydrogenase [NAD(P)(+)] (EC 1.2.1.16). Genes: BDFB_001787 (A0A482VIM9)
  succinate semialdehyde + NAD(+) + H2O = succinate + NADH + 2 H(+) [RHEA:13217]
